L-valine biosynthesis in Haloferax elongans ATCC BAA-1513

Class: Amino-acid biosynthesis. Proteins placed by automatic annotation (unreviewed entries).

Sub-pathway: L-valine from pyruvate
Step 1 of 4: acetolactate synthase (EC 2.2.1.6). Genes: C453_09973 (M0HNR4)
  2 pyruvate + H(+) = (2S)-2-acetolactate + CO2 [RHEA:25249]
Step 2 of 4: ketol-acid reductoisomerase (NADP(+)) (EC 1.1.1.86); ketol-acid reductoisomerase [NAD(P)(+)] (EC 1.1.1.383); ketol-acid reductoisomerase (NAD(+)) (EC 1.1.1.382). Genes: ilvC (C453_09963, M0HSP1)
  (2R)-2,3-dihydroxy-3-methylbutanoate + NADP(+) = (2S)-2-acetolactate + NADPH + H(+) [RHEA:22068]
  (2R,3R)-2,3-dihydroxy-3-methylpentanoate + NADP(+) = (S)-2-ethyl-2-hydroxy-3-oxobutanoate + NADPH + H(+) [RHEA:13493]
  (2R)-2,3-dihydroxy-3-methylbutanoate + NAD(+) = (2S)-2-acetolactate + NADH + H(+) [RHEA:30627]
Step 3 of 4: dihydroxy-acid dehydratase (EC 4.2.1.9). Genes: ilvD (C453_14461, M0HFB4)
  (2R,3R)-2,3-dihydroxy-3-methylpentanoate = (S)-3-methyl-2-oxopentanoate + H2O [RHEA:27694]
  (2R)-2,3-dihydroxy-3-methylbutanoate = 3-methyl-2-oxobutanoate + H2O [RHEA:24809]
Step 4 of 4: branched-chain-amino-acid transaminase (EC 2.6.1.42). Genes: ilvE (C453_03834, M0HSI6)
  L-isoleucine + 2-oxoglutarate = (S)-3-methyl-2-oxopentanoate + L-glutamate [RHEA:24801]
  L-valine + 2-oxoglutarate = 3-methyl-2-oxobutanoate + L-glutamate [RHEA:24813]
  L-leucine + 2-oxoglutarate = 4-methyl-2-oxopentanoate + L-glutamate [RHEA:18321]

Not placed at a step:
Other members. Genes: C453_09968 (M0HNH9)
